GABARAPL2: predicted functional interactions
Reactome functional interaction network. Organism: Homo sapiens.

- GABARAPL2 has a predicted functional interaction (classifier score) with ARFGAP1 (0.92), ATG101 (0.89), ATG12 (0.90), ATG13 (0.89), ATG16L1 (0.94), ATG3 (0.96), ATG4A (0.89), ATG4D (0.93), ATG5 (0.94), CLTC (0.89), GABARAP (0.97), GABARAPL1 (0.97), HSPA8 (0.89), MAP1LC3A (0.94), MAP1LC3B (0.93), MAP1LC3C (0.92), NIPSNAP1 (0.91), NUP88 (0.89), PDCD6IP (0.90), RAB7A (0.90), RANBP2 (0.89), SEC23A (0.89), SEC23B (0.89), SEC24C (0.89), ULK1 (0.89), ULK2 (0.93).